A KEGG organism pathway
Organism: Natronomonas pharaonis (Prokaryotes > Archaea > Methanobacteriota > Natronomonas)
The steps and any description are KEGG's general ones. This genome's genes are matched to them by orthology.

[Genes]
  rpoA1 (NP_0114A): DNA-directed RNA polymerase subunit A' [K03041; EC 2.7.7.6]
  rpoA2 (NP_0116A): DNA-directed RNA polymerase subunit A" [K03042; EC 2.7.7.6]
  rpoB1 (NP_0112A): DNA-directed RNA polymerase subunit B' [K03044; EC 2.7.7.6]
  rpoB2 (NP_0110A): DNA-directed RNA polymerase subunit B" [K03045; EC 2.7.7.6]
  rpoD (NP_2834A): DNA-directed RNA polymerase subunit D [K03047; EC 2.7.7.6]
  rpoE1 (NP_5080A): DNA-directed RNA polymerase subunit E' [K03049; EC 2.7.7.6]
  rpoF (NP_3682A): DNA-directed RNA polymerase subunit F [K03051; EC 2.7.7.6]
  rpoH (NP_0108A): DNA-directed RNA polymerase subunit H [K03053; EC 2.7.7.6]
  rpoK (NP_2844A): DNA-directed RNA polymerase subunit K [K03055; EC 2.7.7.6]
  rpoL (NP_4162A): DNA-directed RNA polymerase subunit L [K03056; EC 2.7.7.6]
  rpoN (NP_2842A): DNA-directed RNA polymerase subunit N [K03058; EC 2.7.7.6]
  rpoP (NP_5234A): DNA-directed RNA polymerase subunit P [K03059; EC 2.7.7.6]

The pathway described above: RNA polymerase - Natronomonas pharaonis
KEGG pathway nph03020
Class: Genetic Information Processing > Transcription
